Organism: Helianthus annuus
Source: SunflowerCyc enzyme list, placed on PMN pathways by enzyme name (computationally predicted pathway/genome database)

Steps:
1. sucrose + UDP + H+ => UDP-α-D-glucose + β-D-fructofuranose (EC 2.4.1.13)
   enzyme: sucrose synthase, encoded by HanXRQChr04g0114781, HanXRQChr07g0193851, HanXRQChr12g0354261, HanXRQChr12g0365681, HanXRQChr14g0443371, HanXRQChr01g0001131, HanXRQChr10g0319811
2. UDP-α-D-glucose + diphosphate <=> α-D-glucopyranose 1-phosphate + UTP + H+ (EC 2.7.7.64, 2.7.7.9)
   no enzyme is linked to this step in the database
3. α-D-glucopyranose 1-phosphate <=> D-glucopyranose 6-phosphate (EC 5.4.2.2)
   enzyme: phosphoglucomutase, encoded by HanXRQChr16g0502991, HanXRQChr16g0529891, HanXRQChr14g0439791, HanXRQChr14g0456851, HanXRQChr17g0566841, HanXRQChr17g0544631, HanXRQChr17g0567431
4. α-D-glucose 6-phosphate <=> β-D-fructofuranose 6-phosphate (EC 5.3.1.9)
   enzyme: glucose-6-phosphate isomerase, encoded by HanXRQChr09g0268611, HanXRQChr09g0250891
5. β-D-fructofuranose + ATP => H+ + β-D-fructofuranose 6-phosphate + ADP (EC 2.7.1.4)
   enzyme: fructokinase, encoded by HanXRQChr07g0206731, HanXRQChr04g0105761, HanXRQChr09g0266931, HanXRQChr13g0401481, HanXRQChr13g0406551, HanXRQChr12g0377061, HanXRQChr14g0440331, HanXRQChr01g0023821, HanXRQChr06g0184771, HanXRQChr06g0170451, HanXRQChr02g0051291, HanXRQChr11g0343711, HanXRQChr10g0281321
   follows step 1

Genes (29): HanXRQChr04g0114781, HanXRQChr07g0193851, HanXRQChr12g0354261, HanXRQChr12g0365681, HanXRQChr14g0443371, HanXRQChr01g0001131, HanXRQChr10g0319811, HanXRQChr16g0502991, HanXRQChr16g0529891, HanXRQChr14g0439791, HanXRQChr14g0456851, HanXRQChr17g0566841, HanXRQChr17g0544631, HanXRQChr17g0567431, HanXRQChr09g0268611, HanXRQChr09g0250891, HanXRQChr07g0206731, HanXRQChr04g0105761, HanXRQChr09g0266931, HanXRQChr13g0401481, HanXRQChr13g0406551, HanXRQChr12g0377061, HanXRQChr14g0440331, HanXRQChr01g0023821, HanXRQChr06g0184771, HanXRQChr06g0170451, HanXRQChr02g0051291, HanXRQChr11g0343711, HanXRQChr10g0281321

The pathway described above is: sucrose degradation II (sucrose synthase)

Identifier: PWY-3801
Pathway class: Sucrose Degradation
Linked pathways: β-D-fructofuranose 6-phosphate -> glycolysis II (from fructose 6-phosphate)
Expected taxonomic range: Cyanobacteriota; Viridiplantae
Evidence in the reference record: experimental

Summary (from the reference record of this pathway):
Oxygen deprivation is a primary stress in plants subjected to flooding. Under low oxygen tensions, plants modify several aspects of their metabolism, in particular by shifting from respiratory to fermentative energy production. Increased activity of the ethanol fermentation pathway from pyruvate allows reoxidation of NADH produced in glycolysis, thus enabling the plant to generate ATP independent of oxidative phosphorylation [PMID 11787018]. Anaerobic treatment of maize seedling was shown to drastically alter the profile of total protein synthesis. In an anaerobic environment 20 proteins, which account for more than 70% of the total translation, are selectively synthesized [PMID 7418006]. Most of the anaerobic proteins identified were found to be enzymes of glycolysis or sugar-phosphate metabolism: sucrose synthase, aldolase, pyruvate decarboxylase, enolase, glucose-6-phosphate isomerase, glyceraldehyde-3-phosphate dehydrogenase, alcohol dehydrogenase [PMID 12509333]. Under anaerobic conditions, sucrose is mobilized from several other pathways to enter glycolysis via its conversion to glucose and fructose. Whereas in an aerobic environment the end-product of glycolysis: pyruvate, is metabolized into acetyl-CoA and carbon dioxide, under anaerobic conditions, pyruvate is metabolized to form either lactate or ethanol. Evidence suggests that the reduction of pyruvate to lactate by lactate dehydrogenase is a minor pathway. Indeed, the lowering of pH concomitant to lactate accumulation is likely to switch off lactate production whilst activating pyruvate decarboxylase involved in the conversion of pyruvate to acetaldehyde, in turn metabolized to ethanol by alcohol dehydrogenase.
